Organism: Candidatus Hoaglandella endobia, genome GCF_900044015.1 (Gammaproteobacteria); 7 of 9 orthologous groups of one pathway present.

- SecA, Preprotein translocase subunit SecA (COG0653): A4A70_RS01790 (WP_067567894.1, 899 aa)
- SecE, Preprotein translocase subunit SecE (COG0690): A4A70_RS02250 (WP_067568046.1, 127 aa)
- SecG, Protein translocase subunit SecG (COG1314): A4A70_RS00455 (WP_067567438.1, 108 aa)
- SecY, Preprotein translocase subunit SecY (COG0201): A4A70_RS00675 (WP_067567543.1, 443 aa)
- Srp, Signal recognition particle GTPase Srp/Ffh (COG0541): A4A70_RS00525 (WP_067567476.1, 452 aa)
- FtsY, Signal recognition particle GTPase FtsY (COG0552): A4A70_RS01480 (WP_067567816.1, 447 aa)
- YidC, Membrane protein insertase Oxa1/YidC/SpoIIIJ (COG0706): A4A70_RS00860 (WP_067567628.1, 550 aa)
Not found in this genome: SecB (COG1952), Oxa1 (COG1422)

Pathway or system: Sec pathway.
